MapMan bin: Protein modification > phosphorylation > TKL protein kinase superfamily > protein kinase (LRR-XIV)
Species: Calamus simplicifolius
Database: MapMan bin assignment (PLAZA 5.0)
Identifier: 18.4.1.14
Parent bin: Protein modification > phosphorylation > TKL protein kinase superfamily

Genes assigned to this bin (4):
CALSI_Maker00013904, CALSI_Maker00018477, CALSI_Maker00041659, CALSI_Maker00050237
